AGORA2 Klebsiella pneumoniae ERR2221121: Ubiquinone and other terpenoid-quinone biosynthesis
Organism: Klebsiella pneumoniae ERR2221121
22 reactions and 16 genes.
Reactions are grouped by the subsystem they have in other AGORA2 strains.

1. oxidoreductase, EC 1.14.13.-
   2-Octaprenyl-3-methyl-6-methoxy-1,4-benzoquinone + NADPH + O2 -> H2O + NADP+ + 2-Octaprenyl-3-methyl-5-hydroxy-6-methoxy-1,4-benzoquinone  (cytoplasm)
   Genes: ERR2221121.contigs.RAST.CDS.2854

2. 3-demethylubiquinone-9 3-o-methyltransferase, EC 2.1.1.64
   S-Adenosyl-L-methionine + 2-Octaprenyl-3-methyl-5-hydroxy-6-methoxy-1,4-benzoquinone <-> S-Adenosyl-L-homocysteine + Ubiquinone-8  (cytoplasm)
   Genes: ERR2221121.contigs.RAST.CDS.5261

3. Chorismate pyruvate lyase, EC 4.1.3.40
   chorismate -> 4-hydroxybenzoate + Pyruvate  (cytoplasm)
   Genes: ERR2221121.contigs.RAST.CDS.1216

4. Hydroxybenzoate octaprenyltransferase, EC 2.5.1.39
   4-hydroxybenzoate + all-trans-Octaprenyl diphosphate -> 3-Octaprenyl-4-hydroxybenzoate + Diphosphate  (cytoplasm)
   Genes: ERR2221121.contigs.RAST.CDS.1215

5. Octaprenyl-hydroxybenzoate decarboxylase, EC 4.1.1.-
   3-Octaprenyl-4-hydroxybenzoate + H+ -> 2-Octaprenylphenol + CO2  (cytoplasm)
   Genes: ERR2221121.contigs.RAST.CDS.1883 or ERR2221121.contigs.RAST.CDS.3573 or ERR2221121.contigs.RAST.CDS.5325

6. R04987, EC 1.14.13.-
   2-Octaprenylphenol + H+ + NADPH + O2 -> 2-Octaprenyl-6-hydroxyphenol + H2O + NADP+  (cytoplasm)
   Genes: ERR2221121.contigs.RAST.CDS.1876

7. 2-octaprenyl-6-hydroxyphenol methylase, EC 2.1.1.222, 2.1.1.64
   2-Octaprenyl-6-hydroxyphenol + S-Adenosyl-L-methionine -> 2-Octaprenyl-6-methoxyphenol + S-Adenosyl-L-homocysteine + H+  (cytoplasm)
   Genes: ERR2221121.contigs.RAST.CDS.5261

8. 2-octaprenyl-6-methoxyphenol hydroxylase, EC 1.14.13.-
   2-Octaprenyl-6-methoxyphenol + O2 -> 2-Octaprenyl-6-methoxy-1,4-benzoquinone + H2O  (cytoplasm)
   Genes: ERR2221121.contigs.RAST.CDS.3331

9. 2-octaprenyl-6-methoxyphenol hydroxylase (anaerobic), EC 1.14.13.-
   2-Octaprenyl-6-methoxyphenol + 2 ATP + 3 H2O + NAD+ -> 2-Octaprenyl-6-methoxy-1,4-benzoquinol + 2 ADP + 3 H+ + NADH + 2 phosphate  (cytoplasm)

10. 2-Octaprenyl-6-methoxy-benzoquinol methylase, EC 2.1.1.201
   2-Octaprenyl-6-methoxy-1,4-benzoquinol + S-Adenosyl-L-methionine -> 2-Octaprenyl-3-methyl-6-methoxy- 1,4-benzoquinol + S-Adenosyl-L-homocysteine + H+  (cytoplasm)

11. 2-Octaprenyl-3-methyl-6-methoxy-1,4-benzoquinol hydroxylase (anaerobic), EC 1.14.13.-
   2-Octaprenyl-3-methyl-6-methoxy- 1,4-benzoquinol + 2 ATP + 3 H2O + NAD+ -> 2-Octaprenyl-3-methyl-5-hydroxy-6-methoxy-1,4-benzoquinol + 2 ADP + 3 H+ + NADH + 2 phosphate  (cytoplasm)

12. 3-Dimethylubiquinonol 3-methyltransferase, EC 2.1.1.64
   2-Octaprenyl-3-methyl-5-hydroxy-6-methoxy-1,4-benzoquinol + S-Adenosyl-L-methionine -> S-Adenosyl-L-homocysteine + H+ + Ubiquinol-8  (cytoplasm)

13. 2-Octaprenylphenol hydroxylase (anaerobic)
   2-Octaprenylphenol + 2 ATP + 3 H2O + NAD+ -> 2-Octaprenyl-6-hydroxyphenol + 2 ADP + 3 H+ + NADH + 2 phosphate  (cytoplasm)

14. isochorismate synthase, EC 5.4.99.6
   chorismate <-> Isochorismate  (cytoplasm)
   Genes: ERR2221121.contigs.RAST.CDS.5284 or ERR2221121.contigs.RAST.CDS.2934 or ERR2221121.contigs.RAST.CDS.5284

15. 2-succinyl-5-enolpyruvyl-6-hydroxy-3-cyclohexene-1-carboxylic-acid synthase, EC 2.2.1.9
   2-Oxoglutarate + H+ + Isochorismate -> 2-Succinyl-5-enolpyruvyl-6-hydroxy-3-cyclohexene-1-carboxylate + CO2  (cytoplasm)
   Genes: ERR2221121.contigs.RAST.CDS.5283

16. 2-succinyl-6-hydroxy-2,4-cyclohexadiene-1-carboxylate synthase, EC 4.2.99.20
   2-Succinyl-5-enolpyruvyl-6-hydroxy-3-cyclohexene-1-carboxylate -> 2-Succinyl-6-hydroxy-2,4-cyclohexadiene-1-carboxylate + Pyruvate  (cytoplasm)
   Genes: ERR2221121.contigs.RAST.CDS.5282

17. O-succinylbenzoate-CoA synthase, EC 4.2.1.-
   2-Succinyl-6-hydroxy-2,4-cyclohexadiene-1-carboxylate -> H2O + o-Succinylbenzoate  (cytoplasm)
   Genes: ERR2221121.contigs.RAST.CDS.5280

18. o-succinylbenzoate-CoA ligase, EC 6.2.1.26
   ATP + CoA + o-Succinylbenzoate -> AMP + Diphosphate + O-Succinylbenzoyl-CoA  (cytoplasm)
   Genes: ERR2221121.contigs.RAST.CDS.5279

19. 1,4-dihydroxy-2-naphthoyl-CoA synthase
   H+ + O-Succinylbenzoyl-CoA -> 1,4-Dihydroxy-2-naphthoyl-CoA + H2O  (cytoplasm)
   Genes: ERR2221121.contigs.RAST.CDS.5281

20. naphthoate synthase, EC 4.1.3.36
   O-Succinylbenzoyl-CoA -> CoA + 1,4-Dihydroxy-2-naphthoate  (cytoplasm)
   Genes: ERR2221121.contigs.RAST.CDS.5281

21. 1,4-dihydroxy-2-naphthoate octaprenyltransferase, EC 2.5.1.74
   1,4-Dihydroxy-2-naphthoate + H+ + all-trans-Octaprenyl diphosphate -> 2-Demethylmenaquinol 8 + CO2 + Diphosphate  (cytoplasm)

22. S-adenosylmethione:2-demthylmenaquinole methyltransferase (menaquinone 8), EC 2.1.1.163
   2-Demethylmenaquinol 8 + S-Adenosyl-L-methionine -> S-Adenosyl-L-homocysteine + H+ + Menaquinol 8  (cytoplasm)

Genes: ERR2221121.contigs.RAST.CDS.2854, ERR2221121.contigs.RAST.CDS.3331, ERR2221121.contigs.RAST.CDS.1216, ERR2221121.contigs.RAST.CDS.5281, ERR2221121.contigs.RAST.CDS.5261, ERR2221121.contigs.RAST.CDS.1215, ERR2221121.contigs.RAST.CDS.5284, ERR2221121.contigs.RAST.CDS.2934, ERR2221121.contigs.RAST.CDS.1876, ERR2221121.contigs.RAST.CDS.1883, ERR2221121.contigs.RAST.CDS.3573, ERR2221121.contigs.RAST.CDS.5325, ERR2221121.contigs.RAST.CDS.5283, ERR2221121.contigs.RAST.CDS.5282, ERR2221121.contigs.RAST.CDS.5279, ERR2221121.contigs.RAST.CDS.5280